N(7)-methylguanine-tRNA biosynthesis in Blautia segnis

Class: tRNA modification. Proteins placed by automatic annotation (unreviewed entries).

Member: tRNA (guanine(46)-N(7))-methyltransferase (EC 2.1.1.33). Genes: trmB (H8S54_12690, A0A8I0AC44)
  guanosine(46) in tRNA + S-adenosyl-L-methionine = N(7)-methylguanosine(46) in tRNA + S-adenosyl-L-homocysteine [RHEA:42708]
